Organism: Actinidia chinensis
Source: MapMan bin assignment (PLAZA 5.0)

Genes assigned to this bin (3):
- Actinidia18794
- Actinidia12567
- Actinidia10962

MapMan bin: Phytohormone action > brassinosteroid > perception and signal transduction > scaffold protein (TTL)
Identifier: 11.3.2.5
Parent bin: Phytohormone action > brassinosteroid > perception and signal transduction
